Mycolic acid biosynthesis in Cellulomonas flavigena DSM 20109

Class: Lipid metabolism. Proteins placed by automatic annotation (unreviewed entries).

Member: enoyl-[acyl-carrier-protein] reductase (NADH) (EC 1.3.1.9). Genes: Cfla_1687 (D5UEC4), Cfla_0848 (D5UK16)
  a 2,3-saturated acyl-[ACP] + NAD(+) = a (2E)-enoyl-[ACP] + NADH + H(+) [RHEA:10240]
